Pathway: Mycolic acid biosynthesis - Mycobacterium gallinarum
KEGG pathway mgau00074
Organism: Mycobacterium gallinarum (Prokaryotes > Bacteria > Actinomycetota > Mycobacterium)
Derived from the reference map by orthology, which does not show that the pathway is active here.
Class: Metabolism > Lipid metabolism

## Mycolic acid biosynthesis, meromycolic acid + alpha-carboxyacyl-CoA + trehalose => TMM => TDM/mAGP/GMM (module M00887, complete in this genome)
Step 1: Very-long-chain acyl-CoA => Very-long-chain alpha-carboxyacyl-CoA. ATP + Very-long-chain acyl-CoA + HCO3- <=> ADP + Orthophosphate + Very-long-chain alpha-carboxyacyl-CoA (R13256, EC 6.4.1.-). Catalysed by acetyl-CoA/propionyl-CoA/long-chain acyl-CoA carboxylase, biotin carboxylase, biotin carboxyl carrier protein: MGALJ_57550; long-chain acyl-CoA carboxylase carboxyl transferase subunit: MGALJ_45370; propionyl-CoA/long-chain acyl-CoA carboxylase carboxyl transferase subunit: MGALJ_57610; acyl-CoA carboxylase epsilon subunit: MGALJ_57600.
Step 2: New starting compound: Meromycolic acid => Meromycoloyl-[acp Pks13]. ATP + Meromycolic acid + Acyl-carrier protein <=> AMP + Diphosphate + Meromycoloyl-[acp Pks13] (R13274, EC 6.2.1.-). Catalysed by fatty acyl-AMP ligase FadD32: MGALJ_45350.
Step 3: Meromycoloyl-[acp Pks13] + Very-long-chain alpha-carboxyacyl-CoA + alpha,alpha-Trehalose => Trehalose mycolic-beta-ketoester. Meromycoloyl-[acp] + Very-long-chain alpha-carboxyacyl-CoA + alpha,alpha-Trehalose <=> Trehalose mycolic-beta-ketoester + CoA + CO2 + Acyl-carrier protein (R13275). Catalysed by polyketide synthase 13: MGALJ_45360.
Step 4: Trehalose mycolic-beta-ketoester => Trehalose monomycolate. Trehalose monomycolate + NADP+ <=> Trehalose mycolic-beta-ketoester + NADPH + H+ (R13276). Catalysed by mycolic acid reductase: MGALJ_24790.
Step 5: Trehalose monomycolate => Trehalose dimycolate. 2 Trehalose monomycolate <=> alpha,alpha-Trehalose + Trehalose dimycolate (R13277, EC 2.3.1.122). Catalysed by diacylglycerol O-acyltransferase / trehalose O-mycolyltransferase / mycolyltransferase Ag85: MGALJ_16850, fbpC_2 (MGALJ_22690), MGALJ_44660, MGALJ_45300, MGALJ_45310, MGALJ_53570, fbpB (MGALJ_59480).
Step 6: From the product of step 4: Trehalose monomycolate => mAGP. Trehalose monomycolate + AGP <=> alpha,alpha-Trehalose + mAGP (R13278, EC 2.3.1.-). Catalysed by diacylglycerol O-acyltransferase / trehalose O-mycolyltransferase / mycolyltransferase Ag85: MGALJ_16850, fbpC_2, MGALJ_44660, MGALJ_45300, MGALJ_45310, MGALJ_53570, fbpB.
Step 7: From the product of step 4: Trehalose monomycolate + D-Glucose => Glucose monomycolate. Trehalose monomycolate + D-Glucose <=> alpha,alpha-Trehalose + Glucose monomycolate (R13280, EC 2.3.1.-). Catalysed by diacylglycerol O-acyltransferase / trehalose O-mycolyltransferase / mycolyltransferase Ag85: MGALJ_16850, fbpC_2, MGALJ_44660, MGALJ_45300, MGALJ_45310, MGALJ_53570, fbpB.

## Meromycolic acid biosynthesis, initiation and elongation FAS II (KasA and KasB) (module M00886, partly present)
Step 1: Acetyl-CoA => Malonyl-CoA. ATP + Acetyl-CoA + HCO3- <=> ADP + Orthophosphate + Malonyl-CoA (R00742, EC 6.4.1.2). Catalysed by acetyl-CoA/propionyl-CoA/long-chain acyl-CoA carboxylase, biotin carboxylase, biotin carboxyl carrier protein: MGALJ_57550; acetyl-CoA/propionyl-CoA carboxylase carboxyl transferase subunit: MGALJ_21330.
Step 2: Malonyl-CoA + Acyl-carrier protein => Malonyl-[acyl-carrier protein]. Malonyl-CoA + Acyl-carrier protein <=> CoA + Malonyl-[acyl-carrier protein] (R01626, EC 2.3.1.39, 2.3.1.-). Catalysed by [acyl-carrier-protein] S-malonyltransferase: fabD (MGALJ_21290), fabD2 (MGALJ_54270); fatty acid synthase, bacteria type: MGALJ_24890.
Step 3: Long-chain acyl-CoA + Malonyl-[acyl-carrier protein] => Long-chain 3-oxoacyl-[acyl-carrier protein]. Reaction R13257. No gene is listed for this step.
Step 4: From the product of step 2: Long-chain acyl-[acyl-carrier protein] + Malonyl-[acyl-carrier protein] => Long-chain 3-oxoacyl-[acyl-carrier protein]. Long-chain acyl-[acyl-carrier protein] + Malonyl-[acyl-carrier protein] <=> Long-chain 3-oxoacyl-[acyl-carrier protein] + CO2 + Acyl-carrier protein (R13258, EC 2.3.1.293). Catalysed by meromycolic acid 3-oxoacyl-[acyl-carrier protein] synthase I: MGALJ_21310.
Step 5: Long-chain 3-oxoacyl-[acyl-carrier protein] => Long-chain (3R)-3-hydroxyacyl-[acyl-carrier protein]. Long-chain (3R)-3-hydroxyacyl-[acyl-carrier protein] + NADP+ <=> Long-chain 3-oxoacyl-[acyl-carrier protein] + NADPH + H+ (R13259, EC 1.1.1.-). Catalysed by meromycolic acid 3-oxoacyl-[acyl-carrier protein] reductase: fabG_4 (MGALJ_12560).
Step 6: Long-chain (3R)-3-hydroxyacyl-[acyl-carrier protein] => Long-chain trans-2-enoyl-[acyl-carrier protein]. Long-chain (3R)-3-hydroxyacyl-[acyl-carrier protein] <=> Long-chain trans-2-enoyl-[acyl-carrier protein] + H2O (R13260, EC 4.2.1.-). Catalysed by meromycolic acid (3R)-3-hydroxyacyl-[acyl-carrier protein] dehydratase HadA: MGALJ_53970; meromycolic acid (3R)-3-hydroxyacyl-[acyl-carrier protein] dehydratase HadB: hadB (MGALJ_53980); meromycolic acid (3R)-3-hydroxyacyl-[acyl-carrier protein] dehydratase HadAB: MGALJ_41840.
Step 7: Long-chain trans-2-enoyl-[acyl-carrier protein] => Long-chain acyl-[acyl-carrier protein]. Long-chain acyl-[acyl-carrier protein] + NAD+ <=> Long-chain trans-2-enoyl-[acyl-carrier protein] + NADH + H+ (R13261, EC 1.3.1.118). Catalysed by meromycolic acid enoyl-[acyl-carrier protein] reductase: inhA (MGALJ_12570).
Step 8: From the product of step 2: Very-long-chain acyl-[acyl-carrier protein] + Malonyl-[acyl-carrier protein] => Very-long-chain 3-oxoacyl-[acyl-carrier protein]. Very-long-chain acyl-[acyl-carrier protein] + Malonyl-[acyl-carrier protein] <=> Very-long-chain 3-oxoacyl-[acyl-carrier protein] + CO2 + Acyl-carrier protein (R13262, EC 2.3.1.293). Catalysed by meromycolic acid 3-oxoacyl-[acyl-carrier protein] synthase I: MGALJ_21310.
Step 9: Very-long-chain 3-oxoacyl-[acyl-carrier protein] => Very-long-chain (3R)-3-hydroxyacyl-[acyl-carrier protein]. Very-long-chain (3R)-3-hydroxyacyl-[acyl-carrier protein] + NADP+ <=> Very-long-chain 3-oxoacyl-[acyl-carrier protein] + NADPH + H+ (R13263, EC 1.1.1.-). Catalysed by meromycolic acid 3-oxoacyl-[acyl-carrier protein] reductase: fabG_4.
Step 10: Very-long-chain (3R)-3-hydroxyacyl-[acyl-carrier protein] => Very-long-chain trans-2-enoyl-[acyl-carrier protein]. Very-long-chain (3R)-3-hydroxyacyl-[acyl-carrier protein] <=> Very-long-chain trans-2-enoyl-[acyl-carrier protein] + H2O (R13264, EC 4.2.1.-). Catalysed by meromycolic acid (3R)-3-hydroxyacyl-[acyl-carrier protein] dehydratase HadA: MGALJ_53970; meromycolic acid (3R)-3-hydroxyacyl-[acyl-carrier protein] dehydratase HadB: hadB; meromycolic acid (3R)-3-hydroxyacyl-[acyl-carrier protein] dehydratase HadAB: MGALJ_41840.
Step 11: Very-long-chain trans-2-enoyl-[acyl-carrier protein] => Very-long-chain acyl-[acyl-carrier protein]. Very-long-chain acyl-[acyl-carrier protein] + NAD+ <=> Very-long-chain trans-2-enoyl-[acyl-carrier protein] + NADH + H+ (R13265, EC 1.3.1.118). Catalysed by meromycolic acid enoyl-[acyl-carrier protein] reductase: inhA.
Step 12: From the product of step 2: Ultra-long-chain mono-unsaturated acyl-[acyl-carrier protein] + Malonyl-[acyl-carrier protein] => Ultra-long-chain mono-unsaturated 3-oxo-fatty acyl-[acyl-carrier protein]. Ultra-long-chain mono-unsaturated acyl-[acyl-carrier protein] + Malonyl-[acyl-carrier protein] <=> Ultra-long-chain mono-unsaturated 3-oxo-fatty acyl-[acyl-carrier protein] + CO2 + Acyl-carrier protein (R13266, EC 2.3.1.293). Catalysed by meromycolic acid 3-oxoacyl-[acyl-carrier protein] synthase I: MGALJ_21310.
Step 13: Ultra-long-chain mono-unsaturated 3-oxo-fatty acyl-[acyl-carrier protein] => Ultra-long-chain mono-unsaturated (3R)-3-hydroxyacyl-[acyl-carrier protein]. Ultra-long-chain mono-unsaturated (3R)-3-hydroxyacyl-[acyl-carrier protein] + NADP+ <=> Ultra-long-chain mono-unsaturated 3-oxo-fatty acyl-[acyl-carrier protein] + NADPH + H+ (R13267, EC 1.1.1.-). Catalysed by meromycolic acid 3-oxoacyl-[acyl-carrier protein] reductase: fabG_4.
Step 14: Ultra-long-chain mono-unsaturated (3R)-3-hydroxyacyl-[acyl-carrier protein] => Ultra-long-chain mono-unsaturated trans-2-enoyl-[acyl-carrier protein]. Ultra-long-chain mono-unsaturated (3R)-3-hydroxyacyl-[acyl-carrier protein] <=> Ultra-long-chain mono-unsaturated trans-2-enoyl-[acyl-carrier protein] + H2O (R13268, EC 4.2.1.-). Catalysed by meromycolic acid (3R)-3-hydroxyacyl-[acyl-carrier protein] dehydratase HadA: MGALJ_53970; meromycolic acid (3R)-3-hydroxyacyl-[acyl-carrier protein] dehydratase HadB: hadB; meromycolic acid (3R)-3-hydroxyacyl-[acyl-carrier protein] dehydratase HadAB: MGALJ_41840.
Step 15: Ultra-long-chain mono-unsaturated trans-2-enoyl-[acyl-carrier protein] => Ultra-long-chain mono-unsaturated acyl-[acyl-carrier protein]. Ultra-long-chain mono-unsaturated acyl-[acyl-carrier protein] + NAD+ <=> Ultra-long-chain mono-unsaturated trans-2-enoyl-[acyl-carrier protein] + NADH + H+ (R13269, EC 1.3.1.118). Catalysed by meromycolic acid enoyl-[acyl-carrier protein] reductase: inhA.
Step 16: From the product of step 2: Ultra-long-chain di-unsaturated acyl-[acyl-carrier protein] + Malonyl-[acyl-carrier protein] => Ultra-long-chain di-unsaturated 3-oxo-fatty acyl-[acyl-carrier protein]. Ultra-long-chain di-unsaturated acyl-[acyl-carrier protein] + Malonyl-[acyl-carrier protein] <=> Ultra-long-chain di-unsaturated 3-oxo-fatty acyl-[acyl-carrier protein] + CO2 + Acyl-carrier protein (R13270, EC 2.3.1.294). Catalysed by meromycolic acid 3-oxoacyl-[acyl-carrier protein] synthase II: MGALJ_21320, MGALJ_52620.
Step 17: Ultra-long-chain di-unsaturated 3-oxo-fatty acyl-[acyl-carrier protein] => Ultra-long-chain di-unsaturated (3R)-3-hydroxyacyl-[acyl-carrier protein]. Ultra-long-chain di-unsaturated (3R)-3-hydroxyacyl-[acyl-carrier protein] + NADP+ <=> Ultra-long-chain di-unsaturated 3-oxo-fatty acyl-[acyl-carrier protein] + NADPH + H+ (R13271, EC 1.1.1.-). Catalysed by meromycolic acid 3-oxoacyl-[acyl-carrier protein] reductase: fabG_4.
Step 18: Ultra-long-chain di-unsaturated (3R)-3-hydroxyacyl-[acyl-carrier protein] => Ultra-long-chain di-unsaturated trans-2-enoyl-[acyl-carrier protein]. Ultra-long-chain di-unsaturated (3R)-3-hydroxyacyl-[acyl-carrier protein] <=> Ultra-long-chain di-unsaturated trans-2-enoyl-[acyl-carrier protein] + H2O (R13272, EC 4.2.1.-). Catalysed by meromycolic acid (3R)-3-hydroxyacyl-[acyl-carrier protein] dehydratase HadB: hadB; meromycolic acid (3R)-3-hydroxyacyl-[acyl-carrier protein] dehydratase HadC: MGALJ_53990; meromycolic acid (3R)-3-hydroxyacyl-[acyl-carrier protein] dehydratase HadD: MGALJ_50880.
Step 19: Ultra-long-chain di-unsaturated trans-2-enoyl-[acyl-carrier protein] => Ultra-long-chain di-unsaturated acyl-[acyl-carrier protein]. Ultra-long-chain di-unsaturated acyl-[acyl-carrier protein] + NAD+ <=> Ultra-long-chain di-unsaturated trans-2-enoyl-[acyl-carrier protein] + NADH + H+ (R13273, EC 1.3.1.118). Catalysed by meromycolic acid enoyl-[acyl-carrier protein] reductase: inhA.

## Further reactions
- Trehalose dimycolate => Mycolic acid. Trehalose dimycolate + H2O <=> Mycolic acid + Trehalose monomycolate (R13279). Catalysed by trehalose dimycolate hydrolase: MGALJ_55700.
- Apo-[acyl-carrier protein] => Acyl-carrier protein. CoA + Apo-[acyl-carrier protein] <=> Adenosine 3',5'-bisphosphate + Acyl-carrier protein (R01625, EC 2.7.8.7). Catalysed by holo-[acyl-carrier protein] synthase: acpS (MGALJ_24880); enterobactin synthetase component D / holo-[acyl-carrier protein] synthase: MGALJ_08170.

## Other genes on the map
- /: holo-[acyl-carrier protein] synthase [EC:6.3.2.14 2.7.8.7]
- MGALJ_01430: hypothetical protein [K02078]
- MGALJ_03660: acyl carrier protein [K02078]
- acpM (MGALJ_21300): meromycolate extension acyl carrier protein [K02078]
- MGALJ_04560: putative acyl-[acyl-carrier protein] desaturase [K03921; EC 1.14.19.2, 1.14.19.11, 1.14.19.26]
- MGALJ_36260: acyl-ACP desaturase [K03921; EC 1.14.19.2, 1.14.19.11, 1.14.19.26]
- MGALJ_31370: acyl-ACP desaturase [K03922; EC 1.14.19.2, 1.14.19.-]
- mmaA4 (MGALJ_54080): hydroxymycolate synthase MmaA4 [K26592]
- MGALJ_54090: cyclopropane-fatty-acyl-phospholipid synthase [K26595]

## Modules complete in this genome
- Mycolic acid biosynthesis, meromycolic acid + alpha-carboxyacyl-CoA + trehalose => TMM => TDM/mAGP/GMM (M00887)
